Pyruvate metabolism in Microbacterium indicum DSM 19969
Subsystem of EMBL GEMs Microbacterium indicum DSM 19969, a genome-scale metabolic model of Microbacterium indicum DSM 19969. It holds 7 reactions and 6 genes.
The model file names no subsystems; reactions are grouped by the subsystem or pathway that their identifiers have in BiGG, VMH, KEGG or MetaCyc, so a group may be only a fragment of its pathway.

- Acetate + ATP ⇌ Acetyl phosphate + ADP in the cytosol. Acetate kinase (EC 2.7.2.15), encoded by WP_029149432.1.
- Acetyl-CoA + Phosphate ⇌ Acetyl phosphate + CoA in the cytosol. Phosphotransacetylase (EC 2.3.1.8), encoded by WP_029149433.1.
- Acetate + ATP + CoA → Acetyl-CoA + AMP + Diphosphate in the cytosol. Acetyl-CoA synthetase (EC 6.2.1.1), encoded by WP_029149408.1.
- Acetol + H+ + NADPH → (S)-Propane-1,2-diol + NADP+ in the cytosol. Aldose reductase (acetol), no gene assigned.
- FAD + L-Malate → FADH2 + Oxaloacetate in the cytosol. (S)-Malate:(acceptor) oxidoreductase (EC 1.1.5.4), encoded by WP_029149425.1.
- Acetaldehyde + H+ + NADH → Ethanol + NAD+ in the cytosol. Alcohol dehydrogenase  reverse rxn  acetaldehyde   ethanol (EC 1.1.1.71), encoded by WP_029150625.1.
- Ethanol + NAD+ ⇌ Acetaldehyde + H+ + NADH in the cytosol. Alcohol dehydrogenase (ethanol) (EC 1.1.1.71), encoded by WP_029149591.1 or WP_029150625.1.

Genes: WP_029149432.1, WP_029149408.1, WP_029150625.1, WP_029149591.1, WP_029149425.1, WP_029149433.1